XMP biosynthesis via de novo pathway in Eikenella halliae

Class: Purine metabolism. Proteins placed by automatic annotation (unreviewed entries).

Sub-pathway: XMP from IMP
Step 1 of 1: IMP dehydrogenase (EC 1.1.1.205). Genes: guaB (A7Q00_09145, A0A1B6VX86)
  IMP + NAD(+) + H2O = XMP + NADH + H(+) [RHEA:11708]
